Pathway: Quorum sensing - Xanthomonas graminis
KEGG pathway xgm02024
Organism: Xanthomonas graminis (Prokaryotes > Bacteria > other Gammaproteobacteria > Xanthomonas)
Projected from a reference pathway through KEGG orthologs, so not all of it need apply to this organism.
Only part of this genome's gene assignments is listed here.
Class: Cellular Processes > Cellular community - prokaryotes

[Genes]
- KFS84_15010: phospholipase C, phosphocholine-specific [K01114; EC 3.1.4.3]
- ribA (KFS84_18165): GTP cyclohydrolase II [K01497; EC 3.5.4.25]
- KFS84_05105: 3-deoxy-7-phosphoheptulonate synthase class II [K01626; EC 2.5.1.54]
- secA (KFS84_16805): preprotein translocase subunit SecA [K03070; EC 7.4.2.8]
- secB (KFS84_20025): preprotein translocase subunit SecB [K03071]
- secE (KFS84_04890): preprotein translocase subunit SecE [K03073]
- secG (KFS84_06730): preprotein translocase subunit SecG [K03075]
- secY (KFS84_05055): preprotein translocase subunit SecY [K03076]
- ffh (KFS84_14235): signal recognition particle subunit SRP54 [K03106; EC 3.6.5.4]
- ftsY (KFS84_06960): fused signal recognition particle receptor [K03110]
- yajC (KFS84_07820): preprotein translocase subunit YajC [K03210]
- yidC (KFS84_20700): YidC/Oxa1 family membrane protein insertase [K03217]
- hfq (KFS84_11930): host factor-I protein [K03666]
- crp (KFS84_01450): CRP/FNR family transcriptional regulator, cyclic AMP receptor protein [K10914]
- ribD (KFS84_17005): diaminohydroxyphosphoribosylaminopyrimidine deaminase / 5-amino-6-(5-phosphoribosylamino)uracil reductase [K11752; EC 3.5.4.26, 1.1.1.193]
- KFS84_08435: efflux transporter outer membrane subunit [K18139]
